Inorganic Ion Transport and Metabolism in Aquamicrobium aerolatum DSM 21857
Subsystem of EMBL GEMs Aquamicrobium aerolatum DSM 21857, a genome-scale metabolic model of Aquamicrobium aerolatum DSM 21857. It holds 33 reactions and 23 genes.
The model file names no subsystems; reactions are grouped by the subsystem or pathway that their identifiers have in BiGG, VMH, KEGG or MetaCyc, so a group may be only a fragment of its pathway.

1. Calcium / sodium antiporter (1:1)
   Calcium [cytosol] + Sodium [periplasm] <=> Sodium [cytosol] + Calcium [periplasm]

2. Chloride transport out via proton antiport (2:1) (periplasm)
   H+ [cytosol] + 2 Chloride [periplasm] => 2 Chloride [cytosol] + H+ [periplasm]

3. Cobalt (Co+2) ABC transporter (periplasm)
   ATP [cytosol] + Co2+ [cytosol] + H2O [cytosol] => ADP [cytosol] + H+ [cytosol] + Phosphate [cytosol] + Co2+ [periplasm]
   Genes: WP_091520049.1 or WP_091524534.1

4. Cobalt (Co+2) transport out via proton antiport (periplasm)
   Co2+ [cytosol] + H+ [periplasm] => H+ [cytosol] + Co2+ [periplasm]
   Genes: WP_091524255.1

5. FMNH2-dependent monooxygenase (methanesulfonate), EC 1.14.14.5
   Reduced FMN + Methanesulfonate + O2 => Formaldehyde + FMN + H+ + H2O + Sulfite  (cytosol)

6. FMNH2-dependent monooxygenase (ethanesulfonate)
   Ethanesulfonate + Reduced FMN + O2 => Acetaldehyde + FMN + H+ + H2O + Sulfite  (cytosol)

7. Iron (III) transport via ABC system (periplasm to cytoplasm), EC 3.6.3.30
   ATP [cytosol] + H2O [cytosol] + Fe3+ [periplasm] => ADP [cytosol] + Fe3+ [cytosol] + H+ [cytosol] + Phosphate [cytosol]

8. Fe-enterobactin transport via ABC system (periplasm), EC 3.6.3.34
   ATP [cytosol] + H2O [cytosol] + Fe-enterobactin [periplasm] => ADP [cytosol] + Fe-enterobactin [cytosol] + H+ [cytosol] + Phosphate [cytosol]

9. Fe-enterobactin reduction (Fe(III)-unloading)
   2 Fe-enterobactin + Reduced FMN => 2 Enterochelin + 2 Fe2+ + FMN + 2 H+  (cytosol)

10. Iron (Fe+2) transport out via proton antiport (periplasm)
   Fe2+ [cytosol] + H+ [periplasm] => H+ [cytosol] + Fe2+ [periplasm]
   Genes: WP_091524255.1

11. Iron (II) transport via ABC system (periplasm)
   ATP [cytosol] + H2O [cytosol] + Fe2+ [periplasm] => ADP [cytosol] + Fe2+ [cytosol] + H+ [cytosol] + Phosphate [cytosol]
   Genes: WP_091521549.1 or WP_091524259.1

12. Enterochelin transport (secretion periplasm)
   Enterochelin [periplasm] + H+ [periplasm] => H+ [cytosol] + Enterochelin [extracellular space]
   Genes: WP_091519489.1

13. Mercury (Hg+2) ABC transporter (periplasm)
   ATP [cytosol] + H2O [cytosol] + Hg2+ [cytosol] => ADP [cytosol] + H+ [cytosol] + Phosphate [cytosol] + Hg2+ [periplasm]
   Genes: WP_091520049.1

14. Mercury (Hg+2) transport out via proton antiport (periplasm)
   Hg2+ [cytosol] + H+ [periplasm] => H+ [cytosol] + Hg2+ [periplasm]
   Genes: WP_091524255.1

15. Magnesium (Mg+2) ABC transporter (ubtake, periplasm), EC 3.6.3.2
   ATP [cytosol] + H2O [cytosol] + Magnesium [periplasm] => ADP [cytosol] + H+ [cytosol] + Magnesium [cytosol] + Phosphate [cytosol]
   Genes: WP_091517470.1 or WP_091518502.1

16. Molybdate transport via ABC system (periplasm), EC 3.6.3.29
   ATP [cytosol] + H2O [cytosol] + Molybdate [periplasm] => ADP [cytosol] + H+ [cytosol] + Molybdate [cytosol] + Phosphate [cytosol]
   Genes: WP_091517543.1 and WP_091517545.1 and WP_091517546.1

17. Sodium transport out via proton antiport (cytoplasm to periplasm)
   Sodium [cytosol] + H+ [periplasm] => H+ [cytosol] + Sodium [periplasm]
   Genes: WP_024353488.1 or WP_091520009.1 or WP_091522763.1

18. Ammonia reversible transport (periplasm)
   Ammonium [periplasm] <=> Ammonium [cytosol]
   Genes: WP_091518682.1 (can also be spontaneous)

19. Nickle (Ni+2) ABC transporter (periplasm), EC 3.6.3.24
   ATP [cytosol] + H2O [cytosol] + Nickel [cytosol] => ADP [cytosol] + H+ [cytosol] + Phosphate [cytosol] + Nickel [periplasm]
   Genes: WP_091520049.1

20. Nickle (Ni+2) transport out via proton antiport (periplasm)
   Nickel [cytosol] + H+ [periplasm] => H+ [cytosol] + Nickel [periplasm]
   Genes: WP_091524255.1

21. Sulfate transport via ABC system (periplasm), EC 3.6.3.25
   ATP [cytosol] + H2O [cytosol] + Sulfate [periplasm] => ADP [cytosol] + H+ [cytosol] + Phosphate [cytosol] + Sulfate [cytosol]
   Genes: WP_091517543.1 and WP_091517545.1 and WP_091517546.1

22. Cadmium (Cd+2) ABC transporter (periplasm), EC 3.6.3.46
   ATP [cytosol] + Cadmium [cytosol] + H2O [cytosol] => ADP [cytosol] + H+ [cytosol] + Phosphate [cytosol] + Cadmium [periplasm]
   Genes: WP_091520049.1

23. Cadmium (+2) transport in via permease (no H+)
   Cadmium [periplasm] => Cadmium [cytosol]

24. Cadmium (Cd+2) transport out via proton antiport (periplasm)
   Cadmium [cytosol] + H+ [periplasm] => H+ [cytosol] + Cadmium [periplasm]
   Genes: WP_091524255.1

25. Copper (Cu+2) ABC transporter (periplasm), EC 3.6.3.4
   ATP [cytosol] + Cu2+ [cytosol] + H2O [cytosol] => ADP [cytosol] + H+ [cytosol] + Phosphate [cytosol] + Cu2+ [periplasm]
   Genes: WP_091520049.1

26. Copper transport in via permease (no H+)
   Cu2+ [periplasm] => Cu2+ [cytosol]

27. Potassium transport in via proton symport (periplasm)
   H+ [periplasm] + Potassium [periplasm] => H+ [cytosol] + Potassium [cytosol]
   Genes: WP_091523401.1

28. Potassium transport out via proton antiport (periplasm)
   Potassium [cytosol] + H+ [periplasm] => H+ [cytosol] + Potassium [periplasm]
   Genes: WP_024353488.1 or WP_091520009.1 or WP_091522763.1

29. Manganese (Mn+2) transport out via proton antiport (periplasm)
   Mn2+ [cytosol] + H+ [periplasm] => H+ [cytosol] + Mn2+ [periplasm]
   Genes: WP_091524255.1

30. Manganese Mn2 transport via ABC system periplasm, EC 3.6.3.35
   ATP [cytosol] + H2O [cytosol] + Mn2+ [periplasm] => ADP [cytosol] + H+ [cytosol] + Mn2+ [cytosol] + Phosphate [cytosol]
   Genes: WP_091522074.1 and WP_091522076.1 and WP_091522078.1 and WP_091522206.1

31. Zinc (Zn+2) ABC transporter, efflux (periplasm), EC 3.6.3.5
   ATP [cytosol] + H2O [cytosol] + Zinc [cytosol] => ADP [cytosol] + H+ [cytosol] + Phosphate [cytosol] + Zinc [periplasm]
   Genes: WP_091520049.1

32. Zinc (Zn+2) transport via ABC system (periplasm), EC 3.6.3.5
   ATP [cytosol] + H2O [cytosol] + Zinc [periplasm] => ADP [cytosol] + H+ [cytosol] + Phosphate [cytosol] + Zinc [cytosol]
   Genes: WP_091522031.1 and WP_091522034.1 and WP_091522036.1

33. Zinc (Zn+2) transport out via proton antiport (periplasm)
   Zinc [cytosol] + H+ [periplasm] => H+ [cytosol] + Zinc [periplasm]
   Genes: WP_091524255.1